MapMan bin: Protein homeostasis > ubiquitin-proteasome system > membrane-associated protein degradation > ER-associated protein degradation (ERAD) > substrate extraction
Species: Phyllostachys edulis
Database: MapMan bin assignment (PLAZA 5.0)
Identifier: 19.2.4.2.2
Parent bin: Protein homeostasis > ubiquitin-proteasome system > membrane-associated protein degradation > ER-associated protein degradation (ERAD)
Child terms with annotated genes: Protein homeostasis > ubiquitin-proteasome system > membrane-associated protein degradation > ER-associated protein degradation (ERAD) > substrate extraction > substrate-to-CDC48 bridging factor (PUX1) (2); Protein homeostasis > ubiquitin-proteasome system > membrane-associated protein degradation > ER-associated protein degradation (ERAD) > substrate extraction > membrane protein retrotranslocase (DFM1) (4)

Protein homeostasis > ubiquitin-proteasome system > membrane-associated protein degradation > ER-associated protein degradation (ERAD) > substrate extraction > substrate-to-CDC48 bridging factor (PUX1) (2):
PH02Gene11325, PH02Gene03245

Protein homeostasis > ubiquitin-proteasome system > membrane-associated protein degradation > ER-associated protein degradation (ERAD) > substrate extraction > membrane protein retrotranslocase (DFM1) (4):
PH02Gene08189, PH02Gene08399, PH02Gene08902, PH02Gene39539
